A KEGG organism pathway
Organism: Marinimicrobium sp. C6131 (Prokaryotes > Bacteria > other Gammaproteobacteria > Marinimicrobium)
Projected from a reference pathway through KEGG orthologs, so not all of it need apply to this organism.

## Genes
  recJ (OOT55_03740): single-stranded-DNA-specific exonuclease RecJ [K07462; EC 3.1.-.-]
  ssb (OOT55_00930): single-stranded DNA-binding protein [K03111]
  recF (OOT55_14000): DNA replication/repair protein RecF [K03629]
  recO (OOT55_06970): DNA repair protein RecO [K03584]
  recR (OOT55_02235): recombination mediator RecR [K06187]
  recA (OOT55_06750): recombinase RecA [K03553]
  polA (OOT55_14610): DNA polymerase I [K02335; EC 2.7.7.7]
  ruvA (OOT55_02425): Holliday junction branch migration protein RuvA [K03550]
  ruvB (OOT55_02430): Holliday junction branch migration DNA helicase RuvB [K03551; EC 5.6.2.4]
  ruvC (OOT55_02420): crossover junction endodeoxyribonuclease RuvC [K01159; EC 3.1.21.10]
  recG (OOT55_12825): ATP-dependent DNA helicase RecG [K03655; EC 5.6.2.4]
  OOT55_13030: putative DNA binding domain-containing protein [K03655; EC 5.6.2.4]
  dnaE (OOT55_07245): DNA polymerase III subunit alpha [K02337; EC 2.7.7.7]
  dnaN (OOT55_13995): DNA polymerase III subunit beta [K02338; EC 2.7.7.7]
  dnaX (OOT55_02225): DNA polymerase III subunit gamma/tau [K02343; EC 2.7.7.7]
  holA (OOT55_08900): DNA polymerase III subunit delta [K02340; EC 2.7.7.7]
  OOT55_04420: DNA polymerase III subunit delta' [K02341; EC 2.7.7.7]
  dnaQ (OOT55_05305): DNA polymerase III subunit epsilon [K02342; EC 2.7.7.7]
  OOT55_16410: exonuclease domain-containing protein [K02342; EC 2.7.7.7]
  OOT55_03225: DNA polymerase III subunit chi [K02339; EC 2.7.7.7]
  OOT55_11450: primosomal protein N' [K04066; EC 5.6.2.4]

The pathway described above: Homologous recombination - Marinimicrobium sp. C6131
KEGG pathway mke03440
Class: Genetic Information Processing > Replication and repair
